EMBL GEMs Tissierella creatinophila DSM 6911: Nucleotide Metabolism
Organism: Tissierella creatinophila DSM 6911
3 reactions and 3 genes.
The model file names no subsystems; reactions are grouped by the subsystem or pathway that their identifiers have in BiGG, VMH, KEGG or MetaCyc, so a group may be only a fragment of its pathway.

reaction | equation | compartment | EC | gene rule | PMID
Adenylate kinase (Inorganic triphosphate) | AMP + Inorganic triphosphate ⇌ ADP + Diphosphate | cytosol | 2.7.4.3 | WP_075727505.1 | -
CTP synthase  NH3 | ATP + Ammonium + UTP → ADP + CTP + 2 H+ + Phosphate | cytosol | 6.3.4.2 | WP_075727952.1 | -
5-Methylcytosine aminohydrolase | H+ + H2O + 5-Methylcytosine ⇌ Ammonium + Thymine | cytosol | 3.5.4.1 | WP_075724895.1 | -

Genes: WP_075727505.1, WP_075727952.1, WP_075724895.1